AMP biosynthesis via salvage pathway in Heliorestis convoluta

Class: Purine metabolism. Proteins placed by automatic annotation (unreviewed entries).

Sub-pathway: AMP from ADP
Step 1 of 1: adenylate kinase (EC 2.7.4.3). Genes: adk (FTV88_3091, A0A5Q2N6B0)
  AMP + ATP = 2 ADP [RHEA:12973]
